One subsystem of EMBL GEMs Arenimonas composti TR7 09 DSM 18010, a genome-scale metabolic model of Arenimonas composti TR7 09 DSM 18010: 12 reactions and 9 genes.
The model file names no subsystems; reactions are grouped by the subsystem or pathway that their identifiers have in BiGG, VMH, KEGG or MetaCyc, so a group may be only a fragment of its pathway.

reaction | equation | compartment | EC | gene rule | PMID
Aspartate kinase | L-Aspartate + ATP ⇌ 4-Phospho-L-aspartate + ADP | cytosol | 2.7.2.4 | WP_026816810.1 | -
Aspartate-semialdehyde dehydrogenase | L-Aspartate 4-semialdehyde + Nicotinamide adenine dinucleotide phosphate + Phosphate ⇌ 4-Phospho-L-aspartate + H+ + Nicotinamide adenine dinucleotide phosphate - reduced | cytosol | 1.2.1.11 | WP_026815724.1 | -
L-allo-threonine dehydrogenase | L-Allo-threonine + Nicotinamide adenine dinucleotide phosphate ⇌ L-2-Amino-3-oxobutanoate + H+ + Nicotinamide adenine dinucleotide phosphate - reduced | cytosol | 1.1.1.381 | WP_051239348.1 | -
Homoserine dehydrogenase (NADPH) | L-Homoserine + Nicotinamide adenine dinucleotide phosphate ⇌ L-Aspartate 4-semialdehyde + H+ + Nicotinamide adenine dinucleotide phosphate - reduced | cytosol | 1.1.1.3 | - | -
Dihydrodipicolinate synthase | L-Aspartate 4-semialdehyde + Pyruvate → 2,3-Dihydrodipicolinate + H+ + 2 H2O | cytosol | - | WP_026816250.1 | -
Dihydrodipicolinate reductase (NADPH) | 2,3-Dihydrodipicolinate + H+ + Nicotinamide adenine dinucleotide phosphate - reduced → Nicotinamide adenine dinucleotide phosphate + 2,3,4,5-Tetrahydrodipicolinate | cytosol | 1.3.1.26 | WP_043796894.1 | -
Tetrahydrodipicolinate succinylase | H2O + Succinyl-CoA + 2,3,4,5-Tetrahydrodipicolinate → Coenzyme A + N-Succinyl-2-L-amino-6-oxoheptanedioate | cytosol | 2.3.1.117 | WP_026815685.1 | -
Succinyldiaminopimelate transaminase | 2-Oxoglutarate + N-Succinyl-LL-2,6-diaminoheptanedioate ⇌ L-Glutamate + N-Succinyl-2-L-amino-6-oxoheptanedioate | cytosol | 2.6.1.17 | WP_026817629.1 | -
Succinyl-diaminopimelate desuccinylase | H2O + N-Succinyl-LL-2,6-diaminoheptanedioate → LL-2,6-Diaminoheptanedioate + Succinate | cytosol | 3.5.1.18 | WP_026815688.1 | -
Diaminopimelate epimerase | LL-2,6-Diaminoheptanedioate ⇌ Meso-2,6-Diaminoheptanedioate | cytosol | 5.1.1.7 | WP_026817297.1 | -
Diaminopimelate decarboxylase | Meso-2,6-Diaminoheptanedioate + H+ → CO2 + L-Lysine | cytosol | 4.1.1.20 | WP_026816810.1 | -
Lysine decarboxylase | H+ + L-Lysine → 1,5-Diaminopentane + CO2 | cytosol | 4.1.1.18 | - | -

Genes: WP_026815724.1, WP_026816810.1, WP_051239348.1, WP_026817297.1, WP_043796894.1, WP_026816250.1, WP_026815688.1, WP_026817629.1, WP_026815685.1

Subsystem: Threonine and Lysine Metabolism